# Vesicle trafficking > exocytic trafficking > exocytosis regulation > Exocyst-associated SCD complex > component SCD2

Organism: Dioscorea dumetorum
Source: MapMan bin assignment (PLAZA 5.0)

Genes assigned to this bin (2):
- DDU613G0423
- DDU272G0272

Identifier: 22.5.2.1.2
Parent bin: Vesicle trafficking > exocytic trafficking > exocytosis regulation > Exocyst-associated SCD complex
